Organism: Penicillium vulpinum. Proteins placed by automatic annotation (unreviewed entries).

Other members. Genes: PENVUL_c040G08234 (A0A1V6RL28)

Pathway: 7,8-dihydroneopterin triphosphate biosynthesis (cofactor biosynthesis) in Penicillium vulpinum.
